A KEGG organism pathway
Organism: Mesobacillus subterraneus (Prokaryotes > Bacteria > Bacilli > Mesobacillus)
The steps and any description are KEGG's general ones. This genome's genes are matched to them by orthology.

[Reaction sequence 1 (genes listed for only part of it)]
1. 5-(2-Hydroxyethyl)-4-methylthiazole => 4-Methyl-5-(2-phosphooxyethyl)thiazole. ATP + 5-(2-Hydroxyethyl)-4-methylthiazole <=> ADP + 4-Methyl-5-(2-phosphooxyethyl)thiazole (R04448, EC 2.7.1.50). Catalysed by hydroxyethylthiazole kinase: thiM (LC048_17180).
2. New starting compound: 4-Amino-5-hydroxymethyl-2-methylpyrimidine => 4-Amino-2-methyl-5-(phosphooxymethyl)pyrimidine. Reaction R03471. No gene is listed for this step.
3. 4-Amino-2-methyl-5-(phosphooxymethyl)pyrimidine => 4-Amino-5-hydroxymethyl-2-methylpyrimidine diphosphate. Reaction R04509. No gene is listed for this step.
4. 4-Amino-5-hydroxymethyl-2-methylpyrimidine diphosphate + 4-Methyl-5-(2-phosphooxyethyl)thiazole => Thiamin monophosphate. 4-Amino-5-hydroxymethyl-2-methylpyrimidine diphosphate + 4-Methyl-5-(2-phosphooxyethyl)thiazole <=> Diphosphate + Thiamin monophosphate (R03223, EC 2.5.1.3). Catalysed by thiamine-phosphate pyrophosphorylase: thiE (LC048_17170).

[Further reactions]
- Sulfur-carrier protein => Adenylyl-[sulfur-carrier protein]. Sulfur-carrier protein + ATP <=> Adenylyl-[sulfur-carrier protein] + Diphosphate (R07459, EC 2.7.7.73). Catalysed by sulfur carrier protein ThiS adenylyltransferase: LC048_01240.
- Adenylyl-[sulfur-carrier protein] => Thiocarboxy-[sulfur-carrier protein]. [Enzyme]-S-sulfanylcysteine + Adenylyl-[sulfur-carrier protein] + Reduced acceptor <=> AMP + Thiocarboxy-[sulfur-carrier protein] + [Enzyme]-cysteine + Acceptor (R07461, EC 2.8.1.4). Catalysed by tRNA uracil 4-sulfurtransferase: thiI (LC048_03580).
- 4-Amino-5-hydroxymethyl-2-methylpyrimidine diphosphate + 2-(2-Carboxy-4-methylthiazol-5-yl)ethyl phosphate => Thiamin monophosphate. 4-Amino-5-hydroxymethyl-2-methylpyrimidine diphosphate + 2-(2-Carboxy-4-methylthiazol-5-yl)ethyl phosphate <=> Thiamin monophosphate + Diphosphate + CO2 (R10712, EC 2.5.1.3). Catalysed by thiamine-phosphate pyrophosphorylase: thiE.
- Thiamin monophosphate => Thiamine. Thiamin monophosphate + H2O <=> Thiamine + Orthophosphate (R02135, EC 3.1.3.1, 3.1.3.100). Catalysed by alkaline phosphatase: LC048_08055; ribosome biogenesis GTPase / thiamine phosphate phosphatase: rsgA (LC048_07120), rsgA (LC048_11045).
- Thiamine => Thiamin diphosphate. ATP + Thiamine <=> AMP + Thiamin diphosphate (R00619, EC 2.7.6.2). Catalysed by thiamine pyrophosphokinase: LC048_13125.
- Thiamin diphosphate => Thiamin monophosphate. Thiamin diphosphate + H2O <=> Thiamin monophosphate + Orthophosphate (R00615, EC 3.6.1.-). Catalysed by ribosome biogenesis GTPase / thiamine phosphate phosphatase: rsgA.
- Thiamin diphosphate => Thiamin triphosphate. Thiamin diphosphate + ADP <=> Thiamin triphosphate + AMP (R11319, EC 2.7.4.3). Catalysed by adenylate kinase: LC048_22190.
- Thiamine => 4-Amino-5-hydroxymethyl-2-methylpyrimidine + 5-(2-Hydroxyethyl)-4-methylthiazole. Thiamine + H2O <=> 4-Amino-5-hydroxymethyl-2-methylpyrimidine + 5-(2-Hydroxyethyl)-4-methylthiazole + H+ (R02133, EC 3.5.99.2). Catalysed by thiaminase (transcriptional activator TenA): tenA (LC048_10195).
- 4-Amino-5-aminomethyl-2-methylpyrimidine => 4-Amino-5-hydroxymethyl-2-methylpyrimidine. 4-Amino-5-aminomethyl-2-methylpyrimidine + H2O <=> 4-Amino-5-hydroxymethyl-2-methylpyrimidine + Ammonia (R09993, EC 3.5.99.2). Catalysed by thiaminase (transcriptional activator TenA): tenA.
- D-Glyceraldehyde 3-phosphate + Pyruvate => 1-Deoxy-D-xylulose 5-phosphate. Pyruvate + D-Glyceraldehyde 3-phosphate <=> 1-Deoxy-D-xylulose 5-phosphate + CO2 (R05636, EC 2.2.1.7). Catalysed by 1-deoxy-D-xylulose-5-phosphate synthase: dxs (LC048_05660).
- [Enzyme]-cysteine + L-Cysteine => [Enzyme]-S-sulfanylcysteine. [Enzyme]-cysteine + L-Cysteine <=> [Enzyme]-S-sulfanylcysteine + L-Alanine (R07460, EC 2.8.1.7). Catalysed by cysteine desulfurase: LC048_03575, LC048_04495.

This pathway is Thiamine metabolism - Mesobacillus subterraneus.
KEGG pathway msut00730
Class: Metabolism > Metabolism of cofactors and vitamins
